Glutamate metabolism in Bifidobacterium longum ERR2230052
Subsystem of AGORA2 Bifidobacterium longum ERR2230052, a genome-scale metabolic model of Bifidobacterium longum ERR2230052, version 2.01. It holds 6 reactions and 7 genes.

- D-Glutamate ⇌ L-glutamate in the cytosol. glutamate racemase (EC 5.1.1.3), encoded by ERR2230052.contigs.RAST.CDS.306. MetaNetX MNXR31606.
- ATP + L-glutamate + Ammonium → ADP + L-glutamine + H+ + phosphate in the cytosol. Glutamine Synthetase (EC 6.3.1.2), encoded by ERR2230052.contigs.RAST.CDS.708 or ERR2230052.contigs.RAST.CDS.1825. Rhea 16172; KEGG R00253; MetaNetX MNXR100024.
- L-glutamine + H2O → L-glutamate + Ammonium in the cytosol. glutaminase (EC 1.4.1.13, 1.4.7.1, 3.5.1.2, 3.5.1.38, 4.3.3.6, 6.3.4.2, 6.3.5.2, 6.3.5.4, 6.3.5.5), encoded by ERR2230052.contigs.RAST.CDS.822. Rhea 15892; KEGG R00256; MetaNetX MNXR100030.
- L-glutamate + H+ → 4-Aminobutanoate + CO2 in the cytosol. Glutamate Decarboxylase (EC 4.1.1.15), no gene assigned. Rhea 17788; KEGG R00261; MetaNetX MNXR95942.
- L-glutamate + H2O + NADP+ ⇌ 2-Oxoglutarate + H+ + NADPH + Ammonium in the cytosol. glutamate dehydrogenase (NADP) (EC 1.4.1.4), encoded by ERR2230052.contigs.RAST.CDS.1672. MetaNetX MNXR82980.
- 2 L-glutamate + NADP+ ⇌ 2-Oxoglutarate + L-glutamine + H+ + NADPH in the cytosol. L-Glutamate:NADP+ oxidoreductase (transaminating) (EC 1.4.1.13), encoded by ERR2230052.contigs.RAST.CDS.954 and ERR2230052.contigs.RAST.CDS.955. MetaNetX MNXR31609.